Organism: Nocardiopsis alba ATCC BAA-2165, genome GCF_000294515.1 (Actinomycetota); 11 of 21 orthologous groups of one pathway present.

- TufA, Translation elongation factor EF-Tu, a GTPase (COG0050): B005_RS12290 (WP_014908151.1, 397 aa)
- Pth, Peptidyl-tRNA hydrolase (COG0193; EC 3.1.1.29): B005_RS05250 (WP_014913330.1, 211 aa)
- PrfA, Protein chain release factor RF1 (COG0216): B005_RS14475 (WP_014911216.1, 356 aa)
- Efp, Translation elongation factor P (EF-P)/translation initiation factor 5A (eIF-5A) (COG0231): B005_RS17100 (WP_014910495.1, 187 aa)
- Tsf, Translation elongation factor EF-Ts (COG0264): B005_RS14055 (WP_014908220.1, 278 aa)
- InfC, Translation initiation factor IF-3 (COG0290): B005_RS00155 (WP_267880658.1, 188 aa)
- InfA, Translation initiation factor IF-1 (COG0361): B005_RS12420 (WP_013156135.1, 73 aa)
- FusA, Translation elongation factor EF-G, a GTPase (COG0480): B005_RS05385 (WP_014910024.1, 660 aa), B005_RS12285 (WP_026125249.1, 703 aa), B005_RS14310 (WP_014909464.1, 714 aa)
- PrfB, Protein chain release factor PrfB (COG1186): B005_RS04070 (WP_014911712.1, 370 aa), B005_RS17610 (WP_014911236.1, 147 aa)
- eRF1, Peptide chain release factor 1 (eRF1) (COG1503): B005_RS21130 (WP_014911467.1, 376 aa)
- PrfC, Peptide chain release factor RF-3 (COG4108): B005_RS11030 (WP_014912020.1, 540 aa)
Not found in this genome: SUI1 (COG0023), InfB (COG0532), SUI2 (COG1093), GCD2 (COG1184), GCD7 (COG1601), TIF6 (COG1976), EFB1 (COG2092), SelB (COG3276), TEF1 (COG5256), GCD11 (COG5257)

Pathway or system: Translation factors.
